Regulon: MLOC_14844 targets
Species: Hordeum vulgare
Database: PlantRegMap
Method: promoter scan with the factor's binding motif, no further support

Genes with the motif in their promoter (349):
MLOC_36933, MLOC_70039, MLOC_7638, MLOC_28425, MLOC_69091, MLOC_66486, MLOC_15498, MLOC_6164, MLOC_4674, MLOC_20588, MLOC_54142, MLOC_27473, MLOC_64837, MLOC_68415, MLOC_31213, MLOC_74910, MLOC_15791, MLOC_11441, MLOC_7650, MLOC_80569, MLOC_63778, MLOC_61120, MLOC_53411, MLOC_63719, MLOC_72088,
MLOC_77505, MLOC_80485, MLOC_31732, MLOC_8043, MLOC_21416, MLOC_81215, MLOC_74478, MLOC_22088, MLOC_24138, MLOC_62670, MLOC_10811, MLOC_35512, MLOC_50839, MLOC_55034, MLOC_38932, MLOC_1907, MLOC_61662, MLOC_31761, MLOC_182, MLOC_12964, MLOC_40535, MLOC_13818, MLOC_13193, MLOC_81553, MLOC_45246,
MLOC_15900, MLOC_73663, MLOC_10705, MLOC_645, MLOC_76473, MLOC_80857, MLOC_54623, MLOC_54605, MLOC_50801, MLOC_55767, MLOC_74972, MLOC_44905, MLOC_4067, MLOC_13740, MLOC_67016, MLOC_59034, MLOC_58140, MLOC_78024, MLOC_80071, MLOC_16017, MLOC_60995, MLOC_71846, MLOC_54916, MLOC_36811, MLOC_4831,
MLOC_68652, MLOC_53170, MLOC_77928, MLOC_63522, MLOC_16233, MLOC_5608, MLOC_73839, MLOC_52036, MLOC_20852, MLOC_3996, MLOC_62548, MLOC_6637, MLOC_65679, MLOC_55369, MLOC_12003, MLOC_41261, MLOC_66585, MLOC_51876, MLOC_63590, MLOC_37301, MLOC_45152, MLOC_63383, MLOC_62632, MLOC_62301, MLOC_32633,
MLOC_7079, MLOC_17133, MLOC_21956, MLOC_47475, MLOC_45092, MLOC_74450, MLOC_15743, MLOC_58958, MLOC_19501, MLOC_14248, MLOC_24526, MLOC_17638, MLOC_59604, MLOC_62625, MLOC_75808, MLOC_76215, MLOC_50452, MLOC_16734, MLOC_19955, MLOC_65308, MLOC_16422, MLOC_3055, MLOC_66714, MLOC_57827, MLOC_58167,
MLOC_6030, MLOC_16775, MLOC_11400, MLOC_48886, MLOC_22034, MLOC_74713, MLOC_30732, MLOC_74708, MLOC_5100, MLOC_76359, MLOC_67808, MLOC_66163, MLOC_55622, MLOC_53130, MLOC_71884, MLOC_64999, MLOC_15631, MLOC_73887, MLOC_23728, MLOC_4000, MLOC_53172, MLOC_68924, MLOC_75884, MLOC_76092, MLOC_78764,
MLOC_55606, MLOC_13138, MLOC_69656, MLOC_72662, MLOC_9074, MLOC_21703, MLOC_10101, MLOC_47334, MLOC_56069, MLOC_10797, MLOC_55057, MLOC_57116, MLOC_21253, MLOC_78457, MLOC_7818, MLOC_11063, MLOC_63226, MLOC_13628, MLOC_72252, MLOC_57310, MLOC_79334, MLOC_44042, MLOC_13998, MLOC_52570, MLOC_13819,
MLOC_50928, MLOC_38307, MLOC_57328, MLOC_76463, MLOC_54383, MLOC_20005, MLOC_17415, MLOC_80151, MLOC_62359, MLOC_19416, MLOC_11316, MLOC_63851, MLOC_31485, MLOC_5029, MLOC_4354, MLOC_43934, MLOC_79871, MLOC_60091, MLOC_57512, MLOC_69247, MLOC_52874, MLOC_45029, MLOC_18030, MLOC_20198, MLOC_65133,
MLOC_60497, MLOC_45867, MLOC_60037, MLOC_15316, MLOC_3793, MLOC_70936, MLOC_44120, MLOC_66700, MLOC_66873, MLOC_67826, MLOC_76434, MLOC_29951, MLOC_55677, MLOC_72827, MLOC_9809, MLOC_14244, MLOC_74911, MLOC_6891, MLOC_73150, MLOC_53985, MLOC_17583, MLOC_66481, MLOC_4130, MLOC_69732, MLOC_60374,
MLOC_40251, MLOC_69192, MLOC_16375, MLOC_10171, MLOC_55212, MLOC_76208, MLOC_69186, MLOC_37947, MLOC_60307, MLOC_64841, MLOC_55858, MLOC_57782, MLOC_74707, MLOC_59333, MLOC_69902, MLOC_38501, MLOC_29775, MLOC_72433, MLOC_69111, MLOC_48995, MLOC_63396, MLOC_40871, MLOC_62068, MLOC_11078, MLOC_25773,
MLOC_44226, MLOC_69583, MLOC_69573, MLOC_62327, MLOC_25825, MLOC_44439, MLOC_64727, MLOC_73507, MLOC_10428, MLOC_10156, MLOC_6707, MLOC_37993, MLOC_37856, MLOC_73582, MLOC_7071, MLOC_26274, MLOC_15537, MLOC_12883, MLOC_23054, MLOC_70190, MLOC_67394, MLOC_4480, MLOC_34538, MLOC_56219, MLOC_12836,
MLOC_59871, MLOC_79830, MLOC_45405, MLOC_49483, MLOC_77063, MLOC_14599, MLOC_69634, MLOC_57275, MLOC_72076, MLOC_61230, MLOC_52455, MLOC_36035, MLOC_63104, MLOC_78804, MLOC_78241, MLOC_34502, MLOC_16587, MLOC_27304, MLOC_49567, MLOC_66651, MLOC_48192, MLOC_70438, MLOC_1397, MLOC_6883, MLOC_61659,
MLOC_13942, MLOC_29242, MLOC_62551, MLOC_36727, MLOC_44559, MLOC_66479, MLOC_60339, MLOC_11202, MLOC_56385, MLOC_66489, MLOC_37017, MLOC_284, MLOC_35010, MLOC_44148, MLOC_60930, MLOC_22291, MLOC_57246, MLOC_71039, MLOC_55720, MLOC_9889, MLOC_39431, MLOC_10264, MLOC_45833, MLOC_12524, MLOC_38451,
MLOC_57145, MLOC_74104, MLOC_78695, MLOC_19034, MLOC_65975, MLOC_69818, MLOC_26681, MLOC_5402, MLOC_37783, MLOC_16301, MLOC_65608, MLOC_42990, MLOC_70262, MLOC_65007, MLOC_69842, MLOC_2515, MLOC_14247, MLOC_38769, MLOC_32072, MLOC_18867, MLOC_6843, MLOC_53458, MLOC_51693, MLOC_13395
